Organism: Citrus clementina
Source: MapMan bin assignment (PLAZA 5.0)

Scaffold nucleoporin (1):
- LOC18042740 (nuclear pore complex protein NUP160)

Scaffold nucleoporin (1):
LOC18048196

Scaffold nucleoporin (1):
- LOC18036617 (nuclear pore complex protein NUP107)

Scaffold nucleoporin (1):
LOC18052034

Scaffold nucleoporin (1):
LOC18035926

Scaffold nucleoporin (1):
LOC18055016

Scaffold nucleoporin (1):
- LOC18053732 (nuclear pore complex protein NUP43)

Scaffold nucleoporin (1):
LOC18049855

Scaffold nucleoporin (1):
LOC18039668

Scaffold nucleoporin (1):
LOC18035974

MapMan bin: Protein translocation > nucleus > nucleocytoplasmic transport > nuclear pore complex (NPC) > outer ring
Identifier: 23.5.1.1.1
Parent bin: Protein translocation > nucleus > nucleocytoplasmic transport > nuclear pore complex (NPC)
Child terms with annotated genes: Protein translocation > nucleus > nucleocytoplasmic transport > nuclear pore complex (NPC) > outer ring > scaffold nucleoporin (NUP160) (1); Protein translocation > nucleus > nucleocytoplasmic transport > nuclear pore complex (NPC) > outer ring > scaffold nucleoporin (ELYS) (1); Protein translocation > nucleus > nucleocytoplasmic transport > nuclear pore complex (NPC) > outer ring > scaffold nucleoporin (NUP107) (1); Protein translocation > nucleus > nucleocytoplasmic transport > nuclear pore complex (NPC) > outer ring > scaffold nucleoporin (NUP133) (1); Protein translocation > nucleus > nucleocytoplasmic transport > nuclear pore complex (NPC) > outer ring > scaffold nucleoporin (NUP96/MOS3) (1); Protein translocation > nucleus > nucleocytoplasmic transport > nuclear pore complex (NPC) > outer ring > scaffold nucleoporin (NUP75/85) (1); Protein translocation > nucleus > nucleocytoplasmic transport > nuclear pore complex (NPC) > outer ring > scaffold nucleoporin (NUP43) (1); Protein translocation > nucleus > nucleocytoplasmic transport > nuclear pore complex (NPC) > outer ring > scaffold nucleoporin (SEH1) (1); Protein translocation > nucleus > nucleocytoplasmic transport > nuclear pore complex (NPC) > outer ring > scaffold nucleoporin (ALADIN) (1); Protein translocation > nucleus > nucleocytoplasmic transport > nuclear pore complex (NPC) > outer ring > scaffold nucleoporin (RAE1) (1)
